# Biosynthesis of vancomycin group antibiotics - Thalassococcus sp. S3
KEGG pathway thaa01055
Organism: Thalassococcus sp. S3 (Prokaryotes > Bacteria > Alphaproteobacteria > Thalassococcus)
Projected from a reference pathway through KEGG orthologs, so not all of it need apply to this organism.
Class: Metabolism > Metabolism of terpenoids and polyketides

Reactions
  dTDP-glucose => dTDP-4-oxo-6-deoxy-D-glucose. dTDP-glucose <=> dTDP-4-oxo-6-deoxy-D-glucose + H2O (R06513, EC 4.2.1.46). Catalysed by dTDP-glucose 4,6-dehydratase: rfbB (CFI11_24030).
  3-(4-Hydroxyphenyl)pyruvate => (S)-4-Hydroxymandelate. 3-(4-Hydroxyphenyl)pyruvate + Oxygen <=> (S)-4-Hydroxymandelate + CO2 (R06632, EC 1.13.11.46). Catalysed by 4-hydroxymandelate synthase: CFI11_12525.
